Sphingolipid metabolism in Melopsittacus undulatus

Class: Lipid metabolism. Proteins placed by automatic annotation (unreviewed entries).

Member: sphingomyelin phosphodiesterase (EC 3.1.4.12). Genes: LOC101869394 (A0A8C6JY15)
  a sphingomyelin + H2O = phosphocholine + an N-acylsphing-4-enine + H(+) [RHEA:19253]
  an N-(acyl)-sphingosylphosphocholine + H2O = an N-acyl-sphingoid base + phosphocholine + H(+) [RHEA:45300]
  1-O-octadecyl-sn-glycero-3-phosphocholine + H2O = 1-O-octadecyl-sn-glycerol + phosphocholine + H(+) [RHEA:39923]
  a sphingosylphosphocholine + H2O = a sphingoid base + phosphocholine + H(+) [RHEA:45296]
  1-hexadecanoyl-sn-glycero-3-phosphocholine + H2O = 1-hexadecanoyl-sn-glycerol + phosphocholine + H(+) [RHEA:41119]
  N-(hexadecanoyl)-sphing-4-enine-1-phosphocholine + H2O = N-hexadecanoylsphing-4-enine + phosphocholine + H(+) [RHEA:45644]
  N-(tetracosanoyl)-sphing-4-enine-1-phosphocholine + H2O = N-tetracosanoyl-sphing-4-enine + phosphocholine + H(+) [RHEA:45324]
  N-(15Z-tetracosenoyl)sphing-4-enine-1-phosphocholine + H2O = N-(15Z-tetracosenoyl)-sphing-4-enine + phosphocholine + H(+) [RHEA:45320]
Member: ceramidase (EC 3.5.1.23). Genes: LOC101872764 (A0A8C6JAI6), ENSMUNG00000013275.2 (A0A8C6JUN7)
  an N-acylsphing-4-enine + H2O = sphing-4-enine + a fatty acid [RHEA:20856]
  N-(9Z-octadecenoyl)-sphing-4-enine + H2O = sphing-4-enine + (9Z)-octadecenoate [RHEA:41299]
  an N-acylsphinganine + H2O = sphinganine + a fatty acid [RHEA:33551]
Member. Genes: LOC101873533 (A0A8C6JD11), LOC101868539 (A0A8C6JGL2), LOC101872105 (A0A8C6K5K7), LOC101875250 (A0A8C6NDW6)
  sphinganine + octadecanoyl-CoA = N-(octadecanoyl)-sphinganine + CoA + H(+) [RHEA:36547]
Member. Genes: LOC101877422 (A0A8C6IYA5)
  UDP-alpha-D-xylose + an N-acylsphing-4-enine = a beta-D-xylosyl-(1<->1')-N-acylsphing-4-enine + UDP + H(+) [RHEA:70243]
  N-(9Z-octadecenoyl)-sphing-4-enine + UDP-alpha-D-xylose = beta-D-xylosyl-(1<->1')-N-(9Z-octadecenoyl)-sphing-4-enine + UDP + H(+) [RHEA:70247]
Other members. Genes: LOC101868454 (A0A8C6K3W0), ENSMUNG00000016477.2 (A0A8C6NGE5)
